# Cell cycle organisation > DNA replication > preinitiation > MCM replicative DNA helicase complex > component MCM4

Organism: Eragrostis curvula
Source: MapMan bin assignment (PLAZA 5.0)

Genes assigned to this bin (1):
- EJB05_15853

Identifier: 13.2.1.2.3
Parent bin: Cell cycle organisation > DNA replication > preinitiation > MCM replicative DNA helicase complex
